MapMan bin: Protein biosynthesis > translation initiation > pre-initiation complex (PIC) > eIF3 mRNA-to-PIC binding complex > eIF3j component
Species: Galdieria sulphuraria
Database: MapMan bin assignment (Mercator4 X4, Ensembl Plants 39)
Identifier: 17.3.1.6.10
Parent bin: Protein biosynthesis > translation initiation > pre-initiation complex (PIC) > eIF3 mRNA-to-PIC binding complex

Genes assigned to this bin (1):
- Gasu_09810 (uncharacterized protein)
